# Nucleotide excision repair - Aquabacterium olei
KEGG pathway aon03420
Organism: Aquabacterium olei (Prokaryotes > Bacteria > Betaproteobacteria > Aquabacterium)
Genes are placed on KEGG's reference pathway by orthology. The organism may not use every step.
Class: Genetic Information Processing > Replication and repair

## Genes
* mfd (DEH84_10495): transcription-repair coupling factor [K03723; EC 5.6.2.4]
* DEH84_02330: excinuclease ABC subunit UvrA [K03701]
* DEH84_04445: excinuclease ABC subunit B [K03702]
* DEH84_04140: hypothetical protein [K03657; EC 5.6.2.4]
* DEH84_12975: DNA helicase II [K03657; EC 5.6.2.4]
* DEH84_04795: DNA polymerase I [K02335; EC 2.7.7.7]
* ligA (DEH84_09590): DNA ligase [K01972; EC 6.5.1.2]
* DEH84_02680: ATP-dependent DNA helicase [K10844; EC 5.6.2.3]
